# MDP0000821959 targets

Organism: Malus domestica
Source: PlantRegMap
Method: promoter scan with the factor's binding motif, no further support

Genes with the motif in their promoter (1171):
MDP0000022745, MDP0000055896, MDP0000063793, MDP0000066888, MDP0000085889, MDP0000085893, MDP0000090205, MDP0000119028, MDP0000119184, MDP0000119199, MDP0000119204, MDP0000119265, MDP0000119308, MDP0000119422, MDP0000119941, MDP0000119967, MDP0000120033, MDP0000120095, MDP0000120539, MDP0000120543, MDP0000120928, MDP0000121207, MDP0000121345, MDP0000121598, MDP0000121657,
MDP0000121743, MDP0000122064, MDP0000122217, MDP0000123645, MDP0000123745, MDP0000123873, MDP0000123885, MDP0000124134, MDP0000124243, MDP0000124669, MDP0000125038, MDP0000125428, MDP0000126160, MDP0000126343, MDP0000126350, MDP0000126636, MDP0000126653, MDP0000127265, MDP0000127266, MDP0000127331, MDP0000127780, MDP0000127798, MDP0000128478, MDP0000128715, MDP0000128933,
MDP0000128968, MDP0000129099, MDP0000129144, MDP0000129374, MDP0000129379, MDP0000129541, MDP0000129600, MDP0000129640, MDP0000129648, MDP0000129923, MDP0000131292, MDP0000131783, MDP0000132170, MDP0000132972, MDP0000132973, MDP0000133254, MDP0000133783, MDP0000133794, MDP0000133997, MDP0000134151, MDP0000134342, MDP0000134380, MDP0000134624, MDP0000134637, MDP0000134989,
MDP0000135143, MDP0000135675, MDP0000136037, MDP0000136180, MDP0000136723, MDP0000137006, MDP0000138090, MDP0000138157, MDP0000138249, MDP0000138436, MDP0000138501, MDP0000138607, MDP0000138634, MDP0000139126, MDP0000139433, MDP0000139731, MDP0000139852, MDP0000139990, MDP0000140078, MDP0000140292, MDP0000140550, MDP0000140948, MDP0000141429, MDP0000141881, MDP0000141910,
MDP0000142235, MDP0000142250, MDP0000142512, MDP0000142893, MDP0000143129, MDP0000143655, MDP0000143861, MDP0000143956, MDP0000144237, MDP0000144384, MDP0000144448, MDP0000144523, MDP0000145906, MDP0000146317, MDP0000146339, MDP0000146500, MDP0000146835, MDP0000147445, MDP0000147581, MDP0000147657, MDP0000147701, MDP0000147740, MDP0000147784, MDP0000147795, MDP0000147848,
MDP0000148461, MDP0000148680, MDP0000148840, MDP0000148927, MDP0000149007, MDP0000149322, MDP0000149730, MDP0000150068, MDP0000150153, MDP0000150227, MDP0000150382, MDP0000150628, MDP0000150749, MDP0000151096, MDP0000151462, MDP0000152010, MDP0000152028, MDP0000152179, MDP0000152275, MDP0000152296, MDP0000152391, MDP0000152620, MDP0000152684, MDP0000152814, MDP0000153063,
MDP0000153127, MDP0000153230, MDP0000153356, MDP0000153546, MDP0000154116, MDP0000154263, MDP0000154312, MDP0000154566, MDP0000155034, MDP0000155123, MDP0000155234, MDP0000155259, MDP0000155450, MDP0000155847, MDP0000155922, MDP0000156290, MDP0000156392, MDP0000156672, MDP0000156683, MDP0000157401, MDP0000157506, MDP0000157651, MDP0000158121, MDP0000158144, MDP0000158250,
MDP0000158436, MDP0000158701, MDP0000158812, MDP0000158836, MDP0000158937, MDP0000159326, MDP0000161070, MDP0000161376, MDP0000161419, MDP0000161427, MDP0000161517, MDP0000161797, MDP0000162134, MDP0000162897, MDP0000163078, MDP0000163752, MDP0000163824, MDP0000163946, MDP0000164105, MDP0000164277, MDP0000164359, MDP0000164386, MDP0000164725, MDP0000164829, MDP0000164847,
MDP0000164883, MDP0000164944, MDP0000165285, MDP0000165351, MDP0000165356, MDP0000165446, MDP0000166108, MDP0000166253, MDP0000166262, MDP0000167009, MDP0000167080, MDP0000167253, MDP0000167293, MDP0000167322, MDP0000167423, MDP0000167963, MDP0000168342, MDP0000168343, MDP0000168695, MDP0000168699, MDP0000168735, MDP0000168964, MDP0000168989, MDP0000169028, MDP0000169113,
MDP0000169226, MDP0000169235, MDP0000170317, MDP0000170739, MDP0000171191, MDP0000172148, MDP0000172225, MDP0000172478, MDP0000172542, MDP0000172886, MDP0000173143, MDP0000173505, MDP0000173546, MDP0000174182, MDP0000174196, MDP0000174630, MDP0000174715, MDP0000174796, MDP0000174928, MDP0000175044, MDP0000175055, MDP0000175065, MDP0000175207, MDP0000175212, MDP0000175309,
MDP0000175377, MDP0000176401, MDP0000176447, MDP0000176589, MDP0000176919, MDP0000177339, MDP0000177422, MDP0000177485, MDP0000177488, MDP0000178027, MDP0000178334, MDP0000178438, MDP0000178490, MDP0000178930, MDP0000178939, MDP0000179253, MDP0000179417, MDP0000179739, MDP0000179880, MDP0000180084, MDP0000180157, MDP0000180343, MDP0000180578, MDP0000180676, MDP0000180745,
MDP0000180913, MDP0000181224, MDP0000181892, MDP0000181895, MDP0000182036, MDP0000182105, MDP0000183164, MDP0000183348, MDP0000183640, MDP0000183686, MDP0000184204, MDP0000184528, MDP0000184606, MDP0000184629, MDP0000184929, MDP0000185230, MDP0000185288, MDP0000185553, MDP0000185953, MDP0000186796, MDP0000186998, MDP0000187590, MDP0000187703, MDP0000188197, MDP0000189205,
MDP0000189347, MDP0000189702, MDP0000189946, MDP0000189965, MDP0000190913, MDP0000191201, MDP0000191376, MDP0000191784, MDP0000191921, MDP0000192366, MDP0000192775, MDP0000193097, MDP0000193109, MDP0000193383, MDP0000193927, MDP0000194035, MDP0000194134, MDP0000194474, MDP0000194901, MDP0000195138, MDP0000195256, MDP0000195382, MDP0000195894, MDP0000195929, MDP0000196070,
MDP0000196401, MDP0000197199, MDP0000197417, MDP0000197497, MDP0000198054, MDP0000198590, MDP0000198622, MDP0000198741, MDP0000198767, MDP0000199008, MDP0000199026, MDP0000199084, MDP0000199442, MDP0000199828, MDP0000200287, MDP0000200364, MDP0000200426, MDP0000200456, MDP0000200636, MDP0000201089, MDP0000201215, MDP0000201349, MDP0000201378, MDP0000201429, MDP0000201436,
MDP0000201502, MDP0000201902, MDP0000202281, MDP0000202334, MDP0000202750, MDP0000202838, MDP0000202900, MDP0000203230, MDP0000203768, MDP0000203873, MDP0000204278, MDP0000204419, MDP0000204573, MDP0000204874, MDP0000204884, MDP0000205052, MDP0000205109, MDP0000205807, MDP0000205883, MDP0000206290, MDP0000206841, MDP0000206993, MDP0000207118, MDP0000207192, MDP0000207264,
MDP0000207323, MDP0000207521, MDP0000207578, MDP0000208127, MDP0000208862, MDP0000208899, MDP0000209088, MDP0000209369, MDP0000209396, MDP0000209804, MDP0000209877, MDP0000209944, MDP0000209979, MDP0000210064, MDP0000210824, MDP0000211549, MDP0000211603, MDP0000212085, MDP0000212427, MDP0000212517, MDP0000212539, MDP0000212810, MDP0000213517, MDP0000213555, MDP0000213664,
MDP0000213983, MDP0000214401, MDP0000214857, MDP0000215194, MDP0000215318, MDP0000215424, MDP0000216053, MDP0000216366, MDP0000216517, MDP0000216693, MDP0000216956, MDP0000217096, MDP0000217789, MDP0000218936, MDP0000219010, MDP0000219684, MDP0000220168, MDP0000220175, MDP0000220242, MDP0000220347, MDP0000220797, MDP0000220880, MDP0000220894, MDP0000221502, MDP0000221590,
MDP0000221637, MDP0000221860, MDP0000221905, MDP0000222672, MDP0000222681, MDP0000223220, MDP0000223480, MDP0000224054, MDP0000224740, MDP0000225010, MDP0000225104, MDP0000225547, MDP0000225975, MDP0000226073, MDP0000226252, MDP0000226451, MDP0000226786, MDP0000227418, MDP0000227876, MDP0000228504, MDP0000228542, MDP0000228962, MDP0000230078, MDP0000230390, MDP0000230405,
MDP0000230638, MDP0000230681, MDP0000230932, MDP0000231054, MDP0000231231, MDP0000231452, MDP0000231495, MDP0000231608, MDP0000231623, MDP0000231923, MDP0000232025, MDP0000232058, MDP0000232195, MDP0000232225, MDP0000232509, MDP0000233012, MDP0000233235, MDP0000233489, MDP0000233645, MDP0000234786, MDP0000234973, MDP0000235103, MDP0000235134, MDP0000235206, MDP0000235302,
MDP0000235319, MDP0000235629, MDP0000236062, MDP0000236723, MDP0000236977, MDP0000237605, MDP0000238120, MDP0000238430, MDP0000239118, MDP0000239958, MDP0000240364, MDP0000240613, MDP0000241111, MDP0000241200, MDP0000241711, MDP0000242047, MDP0000242118, MDP0000242277, MDP0000242721, MDP0000243167, MDP0000243807, MDP0000244957, MDP0000244971, MDP0000244982, MDP0000245406,
MDP0000246297, MDP0000247780, MDP0000248043, MDP0000248140, MDP0000248300, MDP0000248511, MDP0000248673, MDP0000248863, MDP0000249424, MDP0000249485, MDP0000249686, MDP0000249735, MDP0000250386, MDP0000250454, MDP0000250548, MDP0000250721, MDP0000251418, MDP0000251419, MDP0000252255, MDP0000252934, MDP0000253221, MDP0000253318, MDP0000253371, MDP0000253499, MDP0000254328,
MDP0000255626, MDP0000256354, MDP0000256921, MDP0000257406, MDP0000257669, MDP0000257754, MDP0000257774, MDP0000258454, MDP0000258498, MDP0000259110, MDP0000259111, MDP0000259187, MDP0000260152, MDP0000260557, MDP0000260604, MDP0000261049, MDP0000261435, MDP0000261958, MDP0000261992, MDP0000262355, MDP0000262518, MDP0000262630, MDP0000262710, MDP0000262720, MDP0000263008,
MDP0000263298, MDP0000263311, MDP0000264326, MDP0000264806, MDP0000265568, MDP0000265832, MDP0000266169, MDP0000266563, MDP0000266665, MDP0000266706, MDP0000266748, MDP0000266757, MDP0000267581, MDP0000267621, MDP0000268143, MDP0000268258, MDP0000268320, MDP0000268382, MDP0000268527, MDP0000268730, MDP0000268817, MDP0000269048, MDP0000269361, MDP0000269941, MDP0000269950,
MDP0000270654, MDP0000270667, MDP0000270731, MDP0000270950, MDP0000271525, MDP0000271679, MDP0000271736, MDP0000272126, MDP0000272145, MDP0000272542, MDP0000272901, MDP0000273201, MDP0000273280, MDP0000273548, MDP0000274401, MDP0000274402, MDP0000274495, MDP0000275030, MDP0000276433, MDP0000276844, MDP0000276918, MDP0000277042, MDP0000277097, MDP0000277458, MDP0000277657,
MDP0000277688, MDP0000277780, MDP0000277945, MDP0000277982, MDP0000278197, MDP0000278475, MDP0000278601, MDP0000278633, MDP0000279037, MDP0000279409, MDP0000279478, MDP0000279599, MDP0000279620, MDP0000280090, MDP0000280339, MDP0000280898, MDP0000280980, MDP0000281307, MDP0000281499, MDP0000281547, MDP0000281695, MDP0000282084, MDP0000282140, MDP0000282711, MDP0000282814,
MDP0000282901, MDP0000283091, MDP0000283350, MDP0000283457, MDP0000283477, MDP0000283649, MDP0000283843, MDP0000284073, MDP0000284352, MDP0000284664, MDP0000285074, MDP0000285085, MDP0000285273, MDP0000286167, MDP0000286224, MDP0000286230, MDP0000286385, MDP0000286582, MDP0000287051, MDP0000287154, MDP0000287331, MDP0000288345, MDP0000288452, MDP0000288877, MDP0000288986,
MDP0000289047, MDP0000289294, MDP0000289511, MDP0000289880, MDP0000289969, MDP0000290600, MDP0000290695, MDP0000290709, MDP0000291422, MDP0000291518, MDP0000292229, MDP0000292917, MDP0000293559, MDP0000293731, MDP0000293845, MDP0000294381, MDP0000294807, MDP0000294813, MDP0000294904, MDP0000295092, MDP0000295852, MDP0000296128, MDP0000296199, MDP0000296309, MDP0000296534,
MDP0000296712, MDP0000296821, MDP0000296847, MDP0000297029, MDP0000297328, MDP0000297541, MDP0000297580, MDP0000297706, MDP0000297720, MDP0000298022, MDP0000298370, MDP0000298414, MDP0000298466, MDP0000298597, MDP0000298879, MDP0000298955, MDP0000298965, MDP0000299198, MDP0000299304, MDP0000299357, MDP0000299959, MDP0000300451, MDP0000300924, MDP0000301368, MDP0000301440,
MDP0000301464, MDP0000301983, MDP0000302007, MDP0000302032, MDP0000302221, MDP0000302385, MDP0000302745, MDP0000303239, MDP0000303294, MDP0000303333, MDP0000303353, MDP0000304346, MDP0000304404, MDP0000304685, MDP0000304933, MDP0000305019, MDP0000305144, MDP0000305280, MDP0000305665, MDP0000305942, MDP0000306741, MDP0000306860, MDP0000307187, MDP0000307634, MDP0000307711,
MDP0000308069, MDP0000308205, MDP0000308305, MDP0000308722, MDP0000308878, MDP0000309369, MDP0000309624, MDP0000309890, MDP0000310375, MDP0000310392, MDP0000310948, MDP0000311133, MDP0000311623, MDP0000311958, MDP0000311965, MDP0000312185, MDP0000312266, MDP0000312505, MDP0000312545, MDP0000312639, MDP0000312660, MDP0000312793, MDP0000312852, MDP0000313011, MDP0000313019,
MDP0000313546, MDP0000313664, MDP0000313744, MDP0000314472, MDP0000314478, MDP0000314499, MDP0000314617, MDP0000314666, MDP0000314823, MDP0000315307, MDP0000315574, MDP0000315579, MDP0000315650, MDP0000315821, MDP0000316445, MDP0000317282, MDP0000317313, MDP0000317461, MDP0000317825, MDP0000318055, MDP0000318069, MDP0000318199, MDP0000318279, MDP0000318324, MDP0000318861,
MDP0000319147, MDP0000319303, MDP0000319569, MDP0000319611, MDP0000319708, MDP0000319711, MDP0000320084, MDP0000320110, MDP0000320514, MDP0000320522, MDP0000320667, MDP0000320804, MDP0000320844, MDP0000321096, MDP0000321097, MDP0000321821, MDP0000321945, MDP0000322005, MDP0000322149, MDP0000322165, MDP0000322183, MDP0000322247, MDP0000322404, MDP0000322463, MDP0000322504,
MDP0000323987, MDP0000324057, MDP0000324058, MDP0000325078, MDP0000325693, MDP0000327225, MDP0000327226, MDP0000327743, MDP0000328972, MDP0000329131, MDP0000330537, MDP0000330648, MDP0000333047, MDP0000334947, MDP0000336546, MDP0000336871, MDP0000336888, MDP0000339208, MDP0000339542, MDP0000339788, MDP0000343311, MDP0000343715, MDP0000344865, MDP0000348617, MDP0000349176,
MDP0000349410, MDP0000349941, MDP0000350386, MDP0000351085, MDP0000351634, MDP0000351739, MDP0000354371, MDP0000354464, MDP0000354624, MDP0000354880, MDP0000355043, MDP0000355242, MDP0000357811, MDP0000357922, MDP0000358040, MDP0000358548, MDP0000358998, MDP0000359534, MDP0000359694, MDP0000359742, MDP0000359955, MDP0000360017, MDP0000360018, MDP0000360169, MDP0000361103,
MDP0000361563, MDP0000361899, MDP0000361922, MDP0000363724, MDP0000363760, MDP0000366241, MDP0000366981, MDP0000368920, MDP0000369270, MDP0000369858, MDP0000371020, MDP0000372490, MDP0000372694, MDP0000376642, MDP0000377050, MDP0000379183, MDP0000380269, MDP0000383422, MDP0000384033, MDP0000384845, MDP0000385497, MDP0000389664, MDP0000389758, MDP0000393985, MDP0000400371,
MDP0000404331, MDP0000404832, MDP0000409732, MDP0000410792, MDP0000413933, MDP0000413959, MDP0000415230, MDP0000417633, MDP0000419364, MDP0000421679, MDP0000422870, MDP0000423907, MDP0000424978, MDP0000428400, MDP0000432621, MDP0000434383, MDP0000438624, MDP0000440735, MDP0000441757, MDP0000441764, MDP0000442774, MDP0000444794, MDP0000447975, MDP0000450075, MDP0000455628,
MDP0000456172, MDP0000458584, MDP0000462822, MDP0000464513, MDP0000465675, MDP0000471605, MDP0000477221, MDP0000478494, MDP0000479466, MDP0000484123, MDP0000492359, MDP0000494411, MDP0000495270, MDP0000496001, MDP0000499235, MDP0000502306, MDP0000506127, MDP0000507003, MDP0000507074, MDP0000507950, MDP0000508133, MDP0000509993, MDP0000512219, MDP0000514416, MDP0000516205,
MDP0000516217, MDP0000516794, MDP0000522955, MDP0000522972, MDP0000529313, MDP0000532501, MDP0000535448, MDP0000536130, MDP0000543204, MDP0000543718, MDP0000545310, MDP0000545900, MDP0000546342, MDP0000558147, MDP0000558633, MDP0000565228, MDP0000566547, MDP0000569069, MDP0000569304, MDP0000571954, MDP0000572590, MDP0000573665, MDP0000573922, MDP0000576346, MDP0000577694,
MDP0000577898, MDP0000578117, MDP0000578211, MDP0000580653, MDP0000583631, MDP0000585315, MDP0000587268, MDP0000593991, MDP0000596128, MDP0000600192, MDP0000600414, MDP0000602648, MDP0000603338, MDP0000604493, MDP0000612137, MDP0000613324, MDP0000616396, MDP0000617684, MDP0000617707, MDP0000617759, MDP0000619261, MDP0000624059, MDP0000625959, MDP0000631197, MDP0000632046,
MDP0000635390, MDP0000636166, MDP0000638242, MDP0000638487, MDP0000642253, MDP0000644797, MDP0000647620, MDP0000647735, MDP0000648324, MDP0000651011, MDP0000654738, MDP0000656642, MDP0000659071, MDP0000659622, MDP0000661371, MDP0000661747, MDP0000662845, MDP0000664841, MDP0000666991, MDP0000668135, MDP0000669084, MDP0000670457, MDP0000670900, MDP0000672208, MDP0000675052,
MDP0000675366, MDP0000677431, MDP0000683814, MDP0000687787, MDP0000687814, MDP0000691266, MDP0000692850, MDP0000694597, MDP0000695720, MDP0000697638, MDP0000701077, MDP0000705325, MDP0000706439, MDP0000707337, MDP0000709706, MDP0000711956, MDP0000712183, MDP0000712907, MDP0000719154, MDP0000720967, MDP0000724111, MDP0000724590, MDP0000726761, MDP0000731537, MDP0000738603,
MDP0000739359, MDP0000739959, MDP0000743424, MDP0000744614, MDP0000747687, MDP0000747765, MDP0000749757, MDP0000751862, MDP0000752579, MDP0000755280, MDP0000755474, MDP0000755567, MDP0000756716, MDP0000757075, MDP0000758643, MDP0000759010, MDP0000759015, MDP0000762019, MDP0000764262, MDP0000764682, MDP0000765138, MDP0000765613, MDP0000766879, MDP0000767722, MDP0000768891,
MDP0000770853, MDP0000773526, MDP0000774186, MDP0000775116, MDP0000775406, MDP0000782742, MDP0000784608, MDP0000784808, MDP0000784942, MDP0000786166, MDP0000786608, MDP0000787513, MDP0000788247, MDP0000788664, MDP0000788964, MDP0000791364, MDP0000791555, MDP0000793287, MDP0000793454, MDP0000794109, MDP0000796758, MDP0000798771, MDP0000799890, MDP0000800322, MDP0000800451,
MDP0000801631, MDP0000803096, MDP0000803342, MDP0000803520, MDP0000803862, MDP0000804698, MDP0000805037, MDP0000805328, MDP0000811472, MDP0000811791, MDP0000812416, MDP0000812560, MDP0000817718, MDP0000817895, MDP0000818140, MDP0000825921, MDP0000827125, MDP0000828243, MDP0000829803, MDP0000830555, MDP0000833792, MDP0000834499, MDP0000834768, MDP0000836660, MDP0000839729,
MDP0000840536, MDP0000842286, MDP0000842877, MDP0000849658, MDP0000851398, MDP0000854581, MDP0000857724, MDP0000858930, MDP0000859609, MDP0000861166, MDP0000862839, MDP0000864511, MDP0000864747, MDP0000865756, MDP0000867502, MDP0000867916, MDP0000868486, MDP0000869140, MDP0000869624, MDP0000874862, MDP0000876738, MDP0000877225, MDP0000877582, MDP0000877611, MDP0000879217,
MDP0000879337, MDP0000879781, MDP0000881887, MDP0000882699, MDP0000883805, MDP0000884524, MDP0000886002, MDP0000886356, MDP0000889090, MDP0000890854, MDP0000892891, MDP0000896759, MDP0000899966, MDP0000902602, MDP0000903197, MDP0000903665, MDP0000903805, MDP0000904151, MDP0000905147, MDP0000906162, MDP0000907447, MDP0000908370, MDP0000910818, MDP0000911067, MDP0000916647,
MDP0000918595, MDP0000919338, MDP0000920870, MDP0000921828, MDP0000921972, MDP0000923094, MDP0000926466, MDP0000928193, MDP0000930868, MDP0000932170, MDP0000935671, MDP0000936164, MDP0000942120, MDP0000943049, MDP0000943761, MDP0000945169, MDP0000945548, MDP0000946378, MDP0000946550, MDP0000948690, MDP0000949453
